Calvin cycle in Parahoeflea halophila

Class: Carbohydrate biosynthesis. Proteins placed by automatic annotation (unreviewed entries).

Other members. Genes: SAMN05877838_0349 (A0A286HLH6)
